# RNA biosynthesis > organelle machinery > RNA polymerase activities > plastid-encoded RNA polymerase (PEP) complex > regulatory co-factor components > component TAC16

Organism: Zea mays
Source: MapMan bin assignment (MapMan store resource 537)

Genes assigned to this bin (1):
- LOC100383193 (Protein plastid transcriptionally active 16 chloroplastic)

Identifier: 15.6.1.2.3.5
Parent bin: RNA biosynthesis > organelle machinery > RNA polymerase activities > plastid-encoded RNA polymerase (PEP) complex > regulatory co-factor components
